Target: Ophn1
Organism: Mus musculus (translated from human by orthology)
Identifier: Q99J31
Protein name: Oligophrenin-1

Regulation collected from pathway and interaction resources:
1. Nr1d1 (Nuclear receptor subfamily 1 group D member 1) activates Ophn1 [SIGNOR; PMID 35267019]
2. Ar (Androgen receptor) regulates transcription of Ophn1 [HTRIdb; PMID 20610535]